Pathway: Ascorbate and aldarate metabolism - Parasedimentitalea psychrophila
KEGG pathway ppso00053
Organism: Parasedimentitalea psychrophila (Prokaryotes > Bacteria > Alphaproteobacteria > Parasedimentitalea)
Genes are placed on KEGG's reference pathway by orthology. The organism may not use every step.
Class: Metabolism > Carbohydrate metabolism

Reactions:
* UDP-glucose => UDP-glucuronate. UDP-glucose + H2O + 2 NAD+ <=> UDP-glucuronate + 2 NADH + 2 H+ (R00286, EC 1.1.1.22). Catalysed by UDPglucose 6-dehydrogenase: QPJ95_24050.
* L-Galactose => L-Galactono-1,4-lactone. L-Galactose + NAD+ <=> L-Galactono-1,4-lactone + NADH + H+ (R07675, EC 1.1.1.122). Catalysed by D-threo-aldose 1-dehydrogenase: QPJ95_22410, QPJ95_03585, QPJ95_13855, QPJ95_14745.
* D-Glucuronolactone <=> D-Glucarate. D-Glucuronolactone + NAD+ + 2 H2O <=> D-Glucarate + NADH + H+ (R02957, EC 1.2.1.3). Catalysed by aldehyde dehydrogenase (NAD+): QPJ95_22090, QPJ95_07105, QPJ95_08910, QPJ95_09010.
* 5-Dehydro-4-deoxy-D-glucarate <=> 2,5-Dioxopentanoate. 5-Dehydro-4-deoxy-D-glucarate <=> 2,5-Dioxopentanoate + H2O + CO2 (R02279, EC 4.2.1.41). Catalysed by 5-dehydro-4-deoxyglucarate dehydratase: kdgD (QPJ95_06560).
* 2,5-Dioxopentanoate <=> 2-Oxoglutarate. 2,5-Dioxopentanoate + NADP+ + H2O <=> 2-Oxoglutarate + NADPH + H+ (R00264, EC 1.2.1.26, 1.2.1.3). Catalysed by aldehyde dehydrogenase (NAD+): QPJ95_22090, QPJ95_07105, QPJ95_08910, QPJ95_09010; 2,5-dioxopentanoate dehydrogenase: QPJ95_06550.
* 3-Dehydro-L-gulonate => 3-Dehydro-L-gulonate 6-phosphate. 3-Dehydro-L-gulonate + ATP <=> 3-Dehydro-L-gulonate 6-phosphate + ADP (R07127, EC 2.7.1.53). Catalysed by L-xylulokinase: QPJ95_02010.
